MapMan bin: RNA processing > organelle machinery > RNA modification > C-to-U RNA editing > RNA editing factor (MORF)
Species: Calamus simplicifolius
Database: MapMan bin assignment (PLAZA 5.0)
Identifier: 16.11.3.3.1
Parent bin: RNA processing > organelle machinery > RNA modification > C-to-U RNA editing

Genes assigned to this bin (11):
CALSI_Maker00009157, CALSI_Maker00009857, CALSI_Maker00015267, CALSI_Maker00025626, CALSI_Maker00027264, CALSI_Maker00029139, CALSI_Maker00030140, CALSI_Maker00038339, CALSI_Maker00040057, CALSI_Maker00042270, CALSI_Maker00044956
